Organism: Peptoclostridium litorale DSM 5388. Proteins placed by automatic annotation (unreviewed entries).

Sub-pathway: S-adenosylmethioninamine from S-adenosyl-L-methionine
Step 1 of 1: adenosylmethionine decarboxylase (EC 4.1.1.50). Genes: speH (CLIT_4c01000, A0A069RHJ6), speD (CLIT_2c02910, A0A069RKN7)
  S-adenosyl-L-methionine + H(+) = S-adenosyl 3-(methylsulfanyl)propylamine + CO2 [RHEA:15981]

Pathway: S-adenosylmethioninamine biosynthesis (amine and polyamine biosynthesis) in Peptoclostridium litorale DSM 5388.
